Organism: Spirodela polyrhiza
Source: MapMan bin assignment (PLAZA 5.0)

Genes assigned to this bin (2):
- Spipo6G0058100
- Spipo9G0000700

MapMan bin: RNA biosynthesis > DNA-dependent RNA polymerase (Pol) complexes > Pol I-V shared regulatory components > subunit 7
Identifier: 15.1.6.5
Parent bin: RNA biosynthesis > DNA-dependent RNA polymerase (Pol) complexes > Pol I-V shared regulatory components
